Transferases: transferring alkyl or aryl groups, other than methyl groups (EC 2.5) in the metabolic network bigg_iYO844 of Bacillus subtilis (strain 168)

- Hydroxymethylbilane synthase (HMBS): 4 porphobilinogen + H2O => hydroxymethylbilane + 4 NH4(+) [cytoplasm]. Genes: hemC. EC 2.5.1.61
- 3-phosphoshikimate 1-carboxyvinyltransferase (PSCVT): 3-phosphoshikimate + phosphoenolpyruvate <=> 5-O-(1-carboxyvinyl)-3-phosphoshikimate + phosphate [cytoplasm]. Genes: aroA. EC 2.5.1.19
- O succinylhomoserine lyase H2S (SHSL2): hydrogen sulfide + O-succinyl-L-homoserine => L-homocysteine + succinate [cytoplasm]. Genes: metI. EC 2.5.1.48
- O succinylhomoserine lyase methanethiol (SHSL3): methanethiol + O-succinyl-L-homoserine => H(+) + succinate + L-methionine [cytoplasm]. Genes: metI. EC 2.5.1.48
- O succinylhomoserine lyase elimination reversible (SHSL4r): O-succinyl-L-homoserine + H2O => 2-oxobutanoate + H(+) + succinate + NH4(+) [cytoplasm]. Genes: metI. EC 2.5.1.48
- Geranylgeranyltranstransferase (GGTT): (2E,6E,10E)-geranylgeranyl diphosphate + isopentenyl diphosphate => diphosphate + All trans Pentaprenyl diphosphate [cytoplasm]. EC 2.5.1.81
- Trans-hexaprenyltranstransferase (HEXTT): all-trans-hexaprenyl diphosphate + isopentenyl diphosphate => diphosphate + all-trans-heptaprenyl diphosphate [cytoplasm]. Genes: hepS and hepT. EC 2.5.1.30
- Trans pentaprenyltranstransferase (PPTT): All trans Pentaprenyl diphosphate + isopentenyl diphosphate => diphosphate + all-trans-hexaprenyl diphosphate [cytoplasm]. EC 2.5.1.-
- Dihydropteroate synthase (FOLD3): 4-aminobenzoate + (7,8-dihydropterin-6-yl)methyl diphosphate => diphosphate + 7,8-dihydropteroate [cytoplasm]. Genes: folP. EC 2.5.1.15
- O-acetyl-L-serine sulfhydrylase (SLCYSS): thiosulfate + O-acetyl-L-serine => acetate + S-Sulfo-L-cysteine [cytoplasm]. Genes: cysK or metI. EC 2.5.1.47
- Cysteine synthase Thiosulfate (AHSERL4): [thioredoxin]-disulfide + acetate + sulfite + L-cysteine <=> thiosulfate + O-acetyl-L-serine + Thioredoxin [cytoplasm]. Genes: cysK. EC 2.5.1.47
- Thiamine-phosphate diphosphorylase (TMPPP): 4-amino-2-methyl-5-(diphosphooxymethyl)pyrimidine + H(+) + 4-methyl-5-(2-phosphooxyethyl)-thiazole => diphosphate + thiamine phosphate [cytoplasm]. Genes: thiE. EC 2.5.1.3
- N-Acetylneuraminate pyruvate-lyase (ACNPLYS): N-acetyl-D-mannosamine + phosphoenolpyruvate + H2O <=> N-acetyl-beta-neuraminate + phosphate [cytoplasm]. EC 2.5.1.56
- Spermidine synthase (SPMS): S-adenosyl 3-(methylsulfanyl)propylamine + putrescine => S-methyl-5'-thioadenosine + spermidine + H(+) [cytoplasm]. Genes: speE. EC 2.5.1.16
- Spermine synthase (SPRMS): S-adenosyl 3-(methylsulfanyl)propylamine + spermidine => S-methyl-5'-thioadenosine + H(+) + spermine [cytoplasm]. Genes: speE. EC 2.5.1.16
- Quinolinate synthase (QULNS): Iminoaspartate + dihydroxyacetone phosphate => quinolinate + phosphate + 2 H2O [cytoplasm]. Genes: nadA. EC 2.5.1.72
- O-succinylhomoserine lyase (L-cysteine) (SHSL1): L-cysteine + O-succinyl-L-homoserine => L,L-cystathionine + H(+) + succinate [cytoplasm]. Genes: metI. EC 2.5.1.48
- Heme O synthase (HEMEOS_1): farnesyl diphosphate + heme b + H2O => diphosphate + Fe(II)-heme o + H(+) [cytoplasm]. Genes: ctaO or ctaB. EC 2.5.1.-
- UDP-N-acetylglucosamine 1-carboxyvinyltransferase (UAGCVT): UDP-N-acetyl-alpha-D-glucosamine + phosphoenolpyruvate => UDP-N-acetyl-3-O-(1-carboxyvinyl)-alpha-D-glucosamine + phosphate [cytoplasm]. Genes: murAA or murAB. EC 2.5.1.7
- Farnesyltranstransferase (FRTT): farnesyl diphosphate + isopentenyl diphosphate => diphosphate + 3 H(+) + (2E,6E,10E)-geranylgeranyl diphosphate [cytoplasm]. EC 2.5.1.29
- Methionine adenosyltransferase (METAT): ATP + L-methionine + H2O => diphosphate + S-adenosyl-L-methionine + phosphate [cytoplasm]. Genes: metK. EC 2.5.1.6
- Riboflavin synthase (RBFSa): 2-hydroxy-3-oxobutyl phosphate + 5-amino-6-(D-ribitylamino)uracil => 6,7-dimethyl-8-(1-D-ribityl)lumazine + 3 H(+) + phosphate + 2 H2O [cytoplasm]. Genes: ribE and ribH. EC 2.5.1.9, 2.5.1.78
- Geranyltranstransferase (GRTT): (2E)-geranyl diphosphate + 3 H(+) + isopentenyl diphosphate => diphosphate + farnesyl diphosphate [cytoplasm]. Genes: ispA. EC 2.5.1.10
- Riboflavin synthase (RBFSb): 2 6,7-dimethyl-8-(1-D-ribityl)lumazine + H(+) => 5-amino-6-(D-ribitylamino)uracil + riboflavin [cytoplasm]. Genes: ribE and ribH. EC 2.5.1.9
- Cysteine synthase (CYSS_2): hydrogen sulfide + O-acetyl-L-serine => acetate + L-cysteine [cytoplasm]. Genes: cysK. EC 2.5.1.47
- 3-deoxy-D-arabino-heptulosonate 7-phosphate synthetase (DDPA): D-erythrose 4-phosphate + phosphoenolpyruvate + H2O => 7-phospho-2-dehydro-3-deoxy-D-arabino-heptonate + phosphate [cytoplasm]. Genes: aroX. EC 2.5.1.54
- Dimethylallyltranstransferase (DMATT): dimethylallyl diphosphate + isopentenyl diphosphate => (2E)-geranyl diphosphate + diphosphate [cytoplasm]. Genes: ispA. EC 2.5.1.10
